Pathway: Nicotinate and nicotinamide metabolism - Gymnogyps californianus (California condor)
KEGG pathway gcl00760
Organism: Gymnogyps californianus (California condor) (Eukaryotes > Animals > Birds > Accipitriformes)
Derived from the reference map by orthology, which does not show that the pathway is active here.
Class: Metabolism > Metabolism of cofactors and vitamins

Reactions
* Nicotinate D-ribonucleotide <=> Deamino-NAD+. ATP + Nicotinate D-ribonucleotide <=> Diphosphate + Deamino-NAD+ (R03005, EC 2.7.7.1, 2.7.7.18). Catalysed by nicotinamide mononucleotide adenylyltransferase: NMNAT2 (127019288), NMNAT3 (127019970), NMNAT1 (127024937).
* Deamino-NAD+ => NAD+. ATP + Deamino-NAD+ + L-Glutamine + H2O <=> AMP + Diphosphate + NAD+ + L-Glutamate (R00257, EC 6.3.5.1). Catalysed by NAD+ synthase (glutamine-hydrolysing): NADSYN1 (127016691).
* Nicotinate D-ribonucleotide <=> Nicotinate. Nicotinate D-ribonucleotide + Diphosphate + ADP + Orthophosphate <=> Nicotinate + 5-Phospho-alpha-D-ribose 1-diphosphate + ATP + H2O + H+ (R01724, EC 6.3.4.21). Catalysed by nicotinate phosphoribosyltransferase: NAPRT (127029926).
* Nicotinate D-ribonucleotide => Nicotinate D-ribonucleoside. Nicotinate D-ribonucleotide + H2O <=> Nicotinate D-ribonucleoside + Orthophosphate (R03346, EC 3.1.3.5). Catalysed by 5'-nucleotidase: NT5C1B (127014341), 127016889, NT5C2 (127017762), NT5M (127022542), NT5C (127024045), 127025365; 5'-nucleotidase: NT5E (127014509).
* Nicotinate D-ribonucleoside <=> Nicotinate. Nicotinate D-ribonucleoside + Orthophosphate <=> Nicotinate + alpha-D-Ribose 1-phosphate + H+ (R02295, EC 2.4.2.1). Catalysed by purine-nucleoside phosphorylase: PNP (127021249).
* Nicotinate D-ribonucleoside => Nicotinate D-ribonucleotide. Nicotinate D-ribonucleotide + ADP <=> Nicotinate D-ribonucleoside + ATP (R03347, EC 2.7.1.173). Catalysed by nicotinamide/nicotinate riboside kinase: 127020400, NMRK2 (127025521), NMRK1 (127027164).
* Deamino-NAD+ => Nicotinate D-ribonucleotide. Deamino-NAD+ + H2O <=> AMP + Nicotinate D-ribonucleotide (R03004, EC 3.6.1.22, 3.6.1.9). Catalysed by ectonucleotide pyrophosphatase/phosphodiesterase family member 1/3: ENPP1 (127014980), ENPP3 (127014981); NAD+ diphosphatase: NUDT13 (127017694), NUDT12 (127027432).
* NAD+ => Nicotinamide. NAD+ + H2O <=> Nicotinamide + ADP-ribose (R00102, EC 3.2.2.6). Catalysed by ADP-ribosyl cyclase 1: 127016135; ADP-ribosyl cyclase 2: BST1 (127015977); NAD(+) hydrolase SARM1: SARM1 (127024510).
* Nicotinamide => 1-Methylnicotinamide. S-Adenosyl-L-methionine + Nicotinamide + H+ <=> S-Adenosyl-L-homocysteine + 1-Methylnicotinamide (R01269, EC 2.1.1.1). Catalysed by nicotinamide N-methyltransferase: NNMT (127025895).
* 1-Methylnicotinamide => N1-Methyl-4-pyridone-5-carboxamide. 1-Methylnicotinamide + Oxygen + H2O <=> N1-Methyl-4-pyridone-5-carboxamide + Hydrogen peroxide + H+ (R04085, EC 1.2.3.1). Catalysed by aldehyde oxidase: 127018248, 127018296.
* 1-Methylnicotinamide => N1-Methyl-2-pyridone-5-carboxamide. 1-Methylnicotinamide + Oxygen + H2O <=> N1-Methyl-2-pyridone-5-carboxamide + Hydrogen peroxide + H+ (R08408, EC 1.2.3.1). Catalysed by aldehyde oxidase: 127018248, 127018296.
* NAD+ => Nicotinamide D-ribonucleotide. NAD+ + H2O <=> AMP + Nicotinamide D-ribonucleotide (R00103, EC 3.6.1.22, 3.6.1.9). Catalysed by ectonucleotide pyrophosphatase/phosphodiesterase family member 1/3: ENPP1, ENPP3; NAD+ diphosphatase: NUDT13, NUDT12.
* Nicotinamide D-ribonucleotide <=> NAD+. ATP + Nicotinamide D-ribonucleotide <=> Diphosphate + NAD+ (R00137, EC 2.7.7.1, 2.7.7.18). Catalysed by nicotinamide mononucleotide adenylyltransferase: NMNAT2, NMNAT3, NMNAT1.
* NAD+ => NADP+. ATP + NAD+ <=> ADP + NADP+ (R00104, EC 2.7.1.23). Catalysed by NAD+ kinase: NADK (127024822), NADK2 (127027789), 127029013.
* NADP+ => Nicotinamide. NADP+ + Nicotinate <=> Nicotinamide + Nicotinic acid adenine dinucleotide phosphate (R00119, EC 2.4.99.20). Catalysed by ADP-ribosyl cyclase 1: 127016135; ADP-ribosyl cyclase 2: BST1.
* NAD+ => Nicotinamide. NAD+ + Histone N6-acetyl-L-lysine + H2O <=> Nicotinamide + Histone-L-lysine + O-Acetyl-ADP-ribose + H+ (R10633, EC 2.3.1.286). Catalysed by NAD-dependent protein deacetylase sirtuin 1: SIRT1 (127017524); NAD-dependent protein deacetylase sirtuin 2: SIRT2 (127028225); NAD-dependent protein deacetylase sirtuin 3: SIRT3 (127016599); NAD-dependent protein deacetylase/lipoamidase sirtuin 4: SIRT4 (127022889); NAD-dependent protein deacetylase sirtuin 5: SIRT5 (127013186); NAD-dependent protein deacetylase sirtuin 6: SIRT6 (127025438); NAD-dependent protein deacetylase sirtuin 7: SIRT7 (127023989).
* NAD+ => Nicotinamide. NAD+ + Protein N6-acetyl-L-lysine + H2O <=> Nicotinamide + Protein lysine + O-Acetyl-ADP-ribose + H+ (R10634, EC 2.3.1.286). Catalysed by NAD-dependent protein deacetylase sirtuin 1: SIRT1; NAD-dependent protein deacetylase sirtuin 2: SIRT2; NAD-dependent protein deacetylase sirtuin 3: SIRT3; NAD-dependent protein deacetylase/lipoamidase sirtuin 4: SIRT4; NAD-dependent protein deacetylase sirtuin 5: SIRT5; NAD-dependent protein deacetylase sirtuin 6: SIRT6; NAD-dependent protein deacetylase sirtuin 7: SIRT7.
* NAD+ <=> NADP+. NADPH + NAD+ + H+ <=> NADP+ + NADH + H+ (R13176, EC 7.1.1.1). Catalysed by proton-translocating NAD(P)+ transhydrogenase: NNT (127027287), 127028862.
* Nicotinamide D-ribonucleotide <=> Nicotinamide. Nicotinamide D-ribonucleotide + Diphosphate <=> Nicotinamide + 5-Phospho-alpha-D-ribose 1-diphosphate (R01271, EC 2.4.2.12). Catalysed by nicotinamide phosphoribosyltransferase: NAMPT (127021533).
* Nicotinamide D-ribonucleotide => Nicotinamide-beta-riboside. Nicotinamide D-ribonucleotide + H2O <=> Nicotinamide-beta-riboside + Orthophosphate (R02323, EC 3.1.3.5). Catalysed by 5'-nucleotidase: NT5C1B, 127016889, NT5C2, NT5M, NT5C, 127025365; 5'-nucleotidase: NT5E.
* Nicotinamide-beta-riboside <=> Nicotinamide. Nicotinamide-beta-riboside + Orthophosphate <=> Nicotinamide + alpha-D-Ribose 1-phosphate (R02294, EC 2.4.2.1). Catalysed by purine-nucleoside phosphorylase: PNP.
* Nicotinamide-beta-riboside => Nicotinamide D-ribonucleotide. ATP + Nicotinamide-beta-riboside <=> ADP + Nicotinamide D-ribonucleotide (R02324, EC 2.7.1.22). Catalysed by nicotinamide/nicotinate riboside kinase: 127020400, NMRK2, NMRK1.
